Organism: Rattus norvegicus (translated from human by orthology)
Evidence: text mining, prediction, high-throughput screens or automatic expansion of pathway diagrams; not curated as such by hand

Text-mined or predicted regulation:
- Transcription factors without a cited paper, each regulates transcription of [this gene product]: A0A8I5ZMQ8, E2f4, Esr1, Ets1, Foxa1, Foxp1, Tfap2c, Tp53 [PAZAR, DoRothEA confidence D]

Target: Thoc3
Identifier: A6KB01